A KEGG organism pathway
Organism: Streptomyces coralus (Prokaryotes > Bacteria > Actinomycetota > Streptomyces)
Projected from a reference pathway through KEGG orthologs, so not all of it need apply to this organism.

Reaction sequence 1 (genes listed for only part of it):
1. L-Aspartate 4-semialdehyde => 2-Amino-4,5-dihydroxy-6-oxo-7-(phosphooxy)heptanoate. 2-Amino-4,5-dihydroxy-6-oxo-7-(phosphooxy)heptanoate <=> Glycerone phosphate + L-Aspartate 4-semialdehyde (R10673, EC 4.1.2.56). Catalysed by 2-amino-4,5-dihydroxy-6-oxo-7-(phosphooxy)heptanoate synthase: QU709_14195, QU709_20145.
2. 2-Amino-4,5-dihydroxy-6-oxo-7-(phosphooxy)heptanoate => 3-Amino-4-hydroxybenzoate. 2-Amino-4,5-dihydroxy-6-oxo-7-(phosphooxy)heptanoate <=> 3-Amino-4-hydroxybenzoate + Orthophosphate + 2 H2O (R10469, EC 4.1.99.20). Catalysed by 3-amino-4-hydroxybenzoic acid synthase: QU709_14190, QU709_20150.
3. 3-Amino-4-hydroxybenzoate => Grixazone B. Reaction R10720. No gene is listed for this step.

Further reactions:
- Dimethylallyl diphosphate + Isopentenyl diphosphate <=> Diphosphate + Geranyl diphosphate (R01658, EC 2.5.1.1). Catalysed by geranylgeranyl diphosphate synthase, type I: QU709_04625, QU709_13250, QU709_43265.
- Geranyl diphosphate + Isopentenyl diphosphate <=> Diphosphate + trans,trans-Farnesyl diphosphate (R02003, EC 2.5.1.10). Catalysed by geranylgeranyl diphosphate synthase, type I: QU709_04625, QU709_13250, QU709_43265.
- trans,trans-Farnesyl diphosphate + Isopentenyl diphosphate <=> Diphosphate + Geranylgeranyl diphosphate (R02061, EC 2.5.1.29). Catalysed by geranylgeranyl diphosphate synthase, type I: QU709_04625, QU709_13250, QU709_43265.
- O-Phospho-L-serine => N-[(2S)-2-Amino-2-carboxyethyl]-L-glutamate. O-Phospho-L-serine + L-Glutamate <=> N-[(2S)-2-Amino-2-carboxyethyl]-L-glutamate + Orthophosphate (R11705, EC 2.5.1.140). Catalysed by N-(2-amino-2-carboxyethyl)-L-glutamate synthase: sbnA (QU709_08385).

This pathway is Biosynthesis of various other secondary metabolites - Streptomyces coralus.
KEGG pathway scoa00997
Class: Metabolism > Biosynthesis of other secondary metabolites
